Organism: Hankyongella ginsenosidimutans W1-2-3, genome GCF_005144965.1 (Alphaproteobacteria); 3 of 13 orthologous groups of one pathway present.

- CoaBC, Phosphopantothenoylcysteine synthetase (COG0452; EC 4.1.1.36;EC 6.3.2.5): E6W36_RS04090 (WP_222873837.1, 401 aa)
  N-[(R)-4-phosphopantothenoyl]-L-cysteine + H(+) = (R)-4'-phosphopantetheine + CO2; (R)-4'-phosphopantothenate + L-cysteine + CTP = N-[(R)-4-phosphopantothenoyl]-L-cysteine + CMP + diphosphate + H(+)
- CoaD, Phosphopantetheine adenylyltransferase (COG0669; EC 2.7.7.3): E6W36_RS06275 (WP_222874091.1, 170 aa)
  (R)-4'-phosphopantetheine + ATP + H(+) = 3'-dephospho-CoA + diphosphate
- CoaE, Dephospho-CoA kinase (COG0237; EC 2.7.1.24): E6W36_RS07295 (WP_222874204.1, 204 aa)
  3'-dephospho-CoA + ATP = ADP + CoA + H(+)
Not found in this genome: PanB (COG0413), PanE (COG1893), PanD (COG0853), GadA (COG0076), PanC (COG0414), aPPS (COG1701), CoaA (COG1072), PanK (COG5146), PoK (COG1829), CAB4 (COG1019)

Pathway or system: Pantothenate/CoA biosynthesis.
